Organism: Roseovarius aestuarii. Proteins placed by automatic annotation (unreviewed entries).

Sub-pathway: betaine from betaine aldehyde
Step 1 of 1: betaine-aldehyde dehydrogenase (EC 1.2.1.8); choline dehydrogenase (EC 1.1.99.1). Genes: betA_1 (ROA7745_00446, A0A1X7BMX9)
  betaine aldehyde + NAD(+) + H2O = glycine betaine + NADH + 2 H(+) [RHEA:15305]
  choline + A = betaine aldehyde + AH2 [RHEA:17433]

Not placed at a step:
Other members. Genes: betI_3 (ROA7745_00447, A0A1X7BM75), betI_5 (ROA7745_02378, A0A1X7BSQ4)

Pathway: betaine biosynthesis via choline pathway (amine and polyamine biosynthesis) in Roseovarius aestuarii.
